CDP-diacylglycerol biosynthesis in Staphylococcus aureus subsp. aureus NCTC 8325

Class: Phospholipid metabolism. Proteins placed by automatic annotation (unreviewed entries).

Sub-pathway: CDP-diacylglycerol from sn-glycerol 3-phosphate
Step 3 of 3: phosphatidate cytidylyltransferase (EC 2.7.7.41). Genes: SAOUHSC_01238 (Q2G1Z6)
  a 1,2-diacyl-sn-glycero-3-phosphate + CTP + H(+) = a CDP-1,2-diacyl-sn-glycerol + diphosphate [RHEA:16229]
